EMBL GEMs Microbacterium aurum KACC 15219: Transport, extracellular
Organism: Microbacterium aurum KACC 15219
28 reactions and 16 genes.
The model file names no subsystems; reactions are grouped by the subsystem or pathway that their identifiers have in BiGG, VMH, KEGG or MetaCyc, so a group may be only a fragment of its pathway.

- Acetoacetate [extracellular space] + H+ [extracellular space] <=> Acetoacetate [cytosol] + H+ [cytosol]. Acetoacetate transport via proton symport, no gene assigned.
- Acetaldehyde [extracellular space] <=> Acetaldehyde [cytosol]. Acetaldehyde reversible transport, spontaneous (no gene).
- D Arabinose [extracellular space] <=> D Arabinose [cytosol]. D arabinose reversible transport, no gene assigned.
- L-Arginine [extracellular space] + H+ [extracellular space] => L-Arginine [cytosol] + H+ [cytosol]. L arganine reversible transport via proton symport, encoded by BOH66_RS09660 [WP_076690787_1].
- Benzoate [extracellular space] <=> Benzoate [cytosol]. Benzoate transport (diffusion), spontaneous (no gene).
- Succinate [cytosol] + Citrate [extracellular space] => Citrate [cytosol] + Succinate [extracellular space]. Citrate transport via succinate antiport, no gene assigned.
- CO2 [extracellular space] <=> CO2 [cytosol]. CO2 transporter via diffusion, spontaneous (no gene).
- Deoxyuridine [extracellular space] + H+ [extracellular space] => Deoxyuridine [cytosol] + H+ [cytosol]. Deoxyuridine transport in via proton symport, no gene assigned.
- Ethanolamine [extracellular space] <=> Ethanolamine [cytosol]. Ethanolamine transport via diffusion  extracellular, no gene assigned.
- D-Glucose [extracellular space] + H+ [extracellular space] => D-Glucose [cytosol] + H+ [cytosol]. D-glucose transport in via proton symport, encoded by WP_084202076.1.
- Glycerol [cytosol] <=> Glycerol [extracellular space]. Glycerol transport via channel, encoded by BOH66_RS06535 [WP_076690268_1].
- Guanine [extracellular space] + H+ [extracellular space] => Guanine [cytosol] + H+ [cytosol]. Guanine reversible transport via proton symport, encoded by BOH66_RS13535 [WP_076691537_1].
- H2O [extracellular space] <=> H2O [cytosol]. H2O transport via diffusion, encoded by BOH66_RS01385 [WP_076688608_1] (can also be spontaneous).
- Hydrogen sulfide [extracellular space] <=> Hydrogen sulfide [cytosol]. H2St, spontaneous (no gene).
- H+ [extracellular space] + Hypoxanthine [extracellular space] => H+ [cytosol] + Hypoxanthine [cytosol]. Hypoxanthine reversible transport via proton symport, encoded by BOH66_RS13535 [WP_076691537_1].
- H+ [extracellular space] + Potassium [extracellular space] => H+ [cytosol] + Potassium [cytosol]. Potassium reversible transport  via proton symport, encoded by BOH66_RS03980 [WP_076689503_1] or BOH66_RS05020 [WP_076689889_1] or (BOH66_RS03980 [WP_076689503_1] and BOH66_RS03985 [WP_076689505_1]).
- H+ [extracellular space] + Melibiose [extracellular space] => H+ [cytosol] + Melibiose [cytosol]. Melibiose transport in via symport, no gene assigned.
- Sodium [cytosol] + H+ [extracellular space] => H+ [cytosol] + Sodium [extracellular space]. Sodium proton antiporter  HNA is 11, encoded by BOH66_RS13295 [WP_076691493_1] or mnhG [WP_076691921_1] or BOH66_RS15955 [WP_076691924_1] or BOH66_RS15960 [WP_076691925_1] or BOH66_RS15965 [WP_076691926_1].
- Ammonium [extracellular space] <=> Ammonium [cytosol]. Ammonia reversible transport, encoded by BOH66_RS09875 [WP_076690824_1] (can also be spontaneous).
- Nitric oxide [extracellular space] <=> Nitric oxide [cytosol]. NO transport (diffusion), no gene assigned.
- O2 [extracellular space] <=> O2 [cytosol]. O2 transport  diffusion, spontaneous (no gene).
- H+ [extracellular space] + (R)-Pantothenate [extracellular space] <=> H+ [cytosol] + (R)-Pantothenate [cytosol]. Pantothenate reversible transport via proton symport, encoded by BOH66_RS06030 [WP_076690177_1].
- H+ [extracellular space] + Putrescine [extracellular space] => H+ [cytosol] + Putrescine [cytosol]. Putrescine transport in via proton symport, reversible, no gene assigned.
- Pyridoxine [extracellular space] <=> Pyridoxine [cytosol]. Pyridoxine transport via diffusion, no gene assigned.
- 2 Sodium [extracellular space] + Sulfate [extracellular space] => 2 Sodium [cytosol] + Sulfate [cytosol]. SO4t4 2, encoded by BOH66_RS01795 [WP_076688747_1].
- Sodium [extracellular space] + Thymidine [extracellular space] => Sodium [cytosol] + Thymidine [cytosol]. Thymidine transport in via sodium symport, no gene assigned.
- H+ [extracellular space] + Thiamin [extracellular space] => H+ [cytosol] + Thiamin [cytosol]. Thiamine transport in via proton symport, no gene assigned.
- H+ [extracellular space] + Xanthosine [extracellular space] <=> H+ [cytosol] + Xanthosine [cytosol]. Xanthosine transport in via proton symport, no gene assigned.